MapMan bin: Protein homeostasis > protein quality control > ER Quality Control (ERQC) machinery > BiP chaperone system > ERdj3B-BiP-SDF2 chaperone complex > co-chaperone component ERdj3b
Species: Manihot esculenta
Database: MapMan bin assignment (MapMan store resource 540)
Identifier: 19.1.1.2.1.2
Parent bin: Protein homeostasis > protein quality control > ER Quality Control (ERQC) machinery > BiP chaperone system > ERdj3B-BiP-SDF2 chaperone complex

Genes assigned to this bin (2):
- LOC110614343 (dnaJ protein ERDJ3B)
- LOC110613113 (dnaJ protein ERDJ3B)
